Cholesterol metabolism in Succiniclasticum ruminis DSM 11005
Subsystem of AGORA2 Succiniclasticum ruminis DSM 11005, a genome-scale metabolic model of Succiniclasticum ruminis DSM 11005, version 2.01. It holds 3 reactions and 2 genes.

reaction | equation | compartment | EC | gene rule | PMID
DMATT: Dimethylallyltranstransferase | Dimethylallyl diphosphate + Isopentenyl diphosphate → Geranyl diphosphate + Diphosphate | cytosol | 2.5.1.1 | BLQ46_RS09075 and unknown genes | -
GRTT: Geranyltranstransferase | Geranyl diphosphate + Isopentenyl diphosphate → Farnesyl diphosphate + Diphosphate | cytosol | 2.5.1.10 | unknown gene and BLQ46_RS09075 and unknown genes | -
FT: Farnesyltranstransferase (Trans, Trans, Cis-Geranylgeranyl Diphosphate-Generating) | Farnesyl diphosphate + Isopentenyl diphosphate → Diphosphate + trans,trans,cis-Geranylgeranyl diphosphate | cytosol | 2.5.1.- | BLQ46_RS10550 | -

Genes: BLQ46_RS09075, BLQ46_RS10550